AGORA2 Mycobacterium tuberculosis variant pinnipedii MP2: Phenylalanine metabolism
Organism: Mycobacterium tuberculosis variant pinnipedii MP2
13 reactions and 14 genes.
Reactions are grouped by the subsystem they have in other AGORA2 strains.

1. 3-deoxy-D-arabino-heptulosonate 7-phosphate synthetase (DDPA), EC 4.1.2.15
   D-Erythrose 4-phosphate + H2O + Phosphoenolpyruvate -> 2-Dehydro-3-deoxy-D-arabino-heptonate 7-phosphate + phosphate  (cytoplasm)
   Genes: unknown gene and Mycobacterium_tuberculosis_variant_pinnipedii_MP2__.RAST.CDS.2345 and unknown gene

2. 3-dehydroquinate synthase (DHQS), EC 4.2.3.4
   2-Dehydro-3-deoxy-D-arabino-heptonate 7-phosphate -> 3-Dehydroquinate + phosphate  (cytoplasm)
   Genes: Mycobacterium_tuberculosis_variant_pinnipedii_MP2__.RAST.CDS.2601

3. 3-dehydroquinate dehydratase, irreversible (DHQTi), EC 4.2.1.10
   3-Dehydroquinate -> 3-Dehydroshikimate + H2O  (cytoplasm)
   Genes: Mycobacterium_tuberculosis_variant_pinnipedii_MP2__.RAST.CDS.2600

4. shikimate dehydrogenase (SHK3Dr), EC 1.1.1.25
   3-Dehydroshikimate + H+ + NADPH <-> NADP+ + Shikimate  (cytoplasm)
   Genes: Mycobacterium_tuberculosis_variant_pinnipedii_MP2__.RAST.CDS.4195

5. shikimate kinase (SHKK), EC 2.7.1.71
   ATP + Shikimate -> ADP + H+ + Shikimate 5-phosphate  (cytoplasm)
   Genes: Mycobacterium_tuberculosis_variant_pinnipedii_MP2__.RAST.CDS.2602

6. 3-phosphoshikimate 1-carboxyvinyltransferase (PSCVT), EC 2.5.1.19
   Phosphoenolpyruvate + Shikimate 5-phosphate <-> 5-O-(1-Carboxyvinyl)-3-phosphoshikimate + phosphate  (cytoplasm)
   Genes: Mycobacterium_tuberculosis_variant_pinnipedii_MP2__.RAST.CDS.3343

7. chorismate synthase (CHORS), EC 4.2.3.5
   5-O-(1-Carboxyvinyl)-3-phosphoshikimate -> chorismate + phosphate  (cytoplasm)
   Genes: Mycobacterium_tuberculosis_variant_pinnipedii_MP2__.RAST.CDS.2603

8. chorismate mutase (CHORM), EC 5.4.99.5
   chorismate -> Prephenate  (cytoplasm)
   Genes: Mycobacterium_tuberculosis_variant_pinnipedii_MP2__.RAST.CDS.459

9. L-arogenate:2-oxoglutarate aminotransferase (LARGNAT), EC 2.6.1.57
   L-Arogenate + Oxaloacetate <-> L-aspartate + Prephenate  (cytoplasm)
   Genes: Mycobacterium_tuberculosis_variant_pinnipedii_MP2__.RAST.CDS.3718

10. prephenate dehydratase (PPNDH), EC 4.2.1.51
   H+ + Prephenate -> CO2 + H2O + keto-phenylpyruvate  (cytoplasm)
   Genes: Mycobacterium_tuberculosis_variant_pinnipedii_MP2__.RAST.CDS.320

11. Phenylalanine Transaminase (PHETA1), EC 2.6.1.1, 2.6.1.42, 2.6.1.5, 2.6.1.57, 2.6.1.58, 2.6.1.9
   2-Oxoglutarate + L-phenylalanine <-> L-glutamate + keto-phenylpyruvate  (cytoplasm)
   Genes: Mycobacterium_tuberculosis_variant_pinnipedii_MP2__.RAST.CDS.1718 and Mycobacterium_tuberculosis_variant_pinnipedii_MP2__.RAST.CDS.3718

12. 2-oxopent-4-enoate hydratase (OP4ENH), EC 4.2.1.80
   H2O + 2-Oxopent-4-enoate -> 4-Hydroxy-2-oxopentanoate  (cytoplasm)
   Genes: Mycobacterium_tuberculosis_variant_pinnipedii_MP2__.RAST.CDS.4298

13. 4-hydroxy-2-oxopentanoate aldolase (HOPNTAL), EC 4.1.3.39
   4-Hydroxy-2-oxopentanoate -> Acetaldehyde + Pyruvate  (cytoplasm)
   Genes: Mycobacterium_tuberculosis_variant_pinnipedii_MP2__.RAST.CDS.2224 or Mycobacterium_tuberculosis_variant_pinnipedii_MP2__.RAST.CDS.4300

Genes: Mycobacterium_tuberculosis_variant_pinnipedii_MP2__.RAST.CDS.459, Mycobacterium_tuberculosis_variant_pinnipedii_MP2__.RAST.CDS.2603, Mycobacterium_tuberculosis_variant_pinnipedii_MP2__.RAST.CDS.2345, Mycobacterium_tuberculosis_variant_pinnipedii_MP2__.RAST.CDS.2601, Mycobacterium_tuberculosis_variant_pinnipedii_MP2__.RAST.CDS.2600, Mycobacterium_tuberculosis_variant_pinnipedii_MP2__.RAST.CDS.2224, Mycobacterium_tuberculosis_variant_pinnipedii_MP2__.RAST.CDS.4300, Mycobacterium_tuberculosis_variant_pinnipedii_MP2__.RAST.CDS.3718, Mycobacterium_tuberculosis_variant_pinnipedii_MP2__.RAST.CDS.4298, Mycobacterium_tuberculosis_variant_pinnipedii_MP2__.RAST.CDS.1718, Mycobacterium_tuberculosis_variant_pinnipedii_MP2__.RAST.CDS.320, Mycobacterium_tuberculosis_variant_pinnipedii_MP2__.RAST.CDS.3343, Mycobacterium_tuberculosis_variant_pinnipedii_MP2__.RAST.CDS.4195, Mycobacterium_tuberculosis_variant_pinnipedii_MP2__.RAST.CDS.2602